Organism: Tannerella forsythia
Category: Metabolite Pathway / Metabolic
Propagated by homology from SMP0001000

## Proteins
Aspartokinase; Dihydroorotate dehydrogenase; Aminotransferase; GMP synthase [glutamine-hydrolyzing]

## Genes in the diagram
CLI86_11595, TFUB20_00561, pyrD, EII40_13960, EII40_07385, guaA

## Compounds and other labels in the diagram
1-(5'-Phosphoribosyl)-5-amino-4-imidazolecarboxamide; 5-Aminoimidazole-4-carboxamide; D-Erythro-imidazole-glycerol-phosphate; Histidinal; Hydrogen Ion; Imidazole acetol-phosphate; L-Glutamic acid; L-Glutamine; L-Histidine; L-Histidinol; L-histidinol-phosphate; NAD; NADH; NAD  H+; Oxoglutaric acid; Phosphate; Phosphoribosyl-AMP; Phosphoribosyl-ATP; PhosphoribosylformiminoAICAR-phosphate; Phosphoribosyl pyrophosphate; Protein; Pyrophosphate; Water

## Summary
Histidine biosynthesis starts with a product of PRPP biosynthesis pathway, phosphoribosyl pyrophosphate which interacts with a hydrogen ion through an ATP phosphoribosyltransferase resulting in an pyrophosphate and a phosphoribosyl-ATP. The phosphoribosyl-ATP interacts with water through a phosphoribosyl-AMP cyclohydrolase / phosphoribosyl-ATP pyrophosphatase resulting in the release of pyrophosphate, hydrogen ion and a phosphoribosyl-AMP. The same enzyme proceeds to interact with phosphoribosyl-AMP and water resulting in a 1-(5'-Phosphoribosyl)-5-amino-4-imidazolecarboxamide. The product is then isomerized by a N-(5'-phospho-L-ribosyl-formimino)-5-amino-1-(5'-phosphoribosyl)-4-imidazolecarboxamide isomerase resulting in a PhosphoribosylformiminoAICAR-phosphate, which reacts with L-glutamine through an imidazole glycerol phosphate synthase resulting in a L-glutamic acid, hydrogen ion, 5-aminoimidazole-4-carboxamide and a D-erythro-imidazole-glycerol-phosphate. D-erythro-imidazole-glycerol-phosphate reacts with a imidazoleglycerol-phosphate dehydratase / histidinol-phosphatase, dehydrating the compound and resulting in a imidazole acetol-phosphate. Next, imidazole acetol-phosphate reacts with L-glutamic acid through a histidinol-phosphate aminotransferase, releasing oxoglutaric acid and L-histidinol-phosphate. The latter compound interacts with water and a imidazoleglycerol-phosphate dehydratase / histidinol-phosphatase resulting in L-histidinol and phosphate. L-histidinol interacts with a NAD-driven histidinol dehydrogenase resulting in a Histidinal. Histidinal in turn reacts with water in a NAD driven histidinal dehydrogenase resulting in L-Histidine. L-Histidine then represses ATP phosphoribosyltransferase, regulation its own biosynthesis.

Pathway: Secondary Metabolites: Histidine Biosynthesis (SMP0455294)